Organism: Zea mays B97
Source: MaizeGDB_E2P2_B97 E2P2 pathway table (computationally predicted pathway/genome database)

Steps:
1. 5-(methylthio)-2-oxopentanoate + acetyl-CoA + H2O => H+ + 2-[(3'-methylthio)propyl]malate + coenzyme A (EC 2.3.3.c)
   enzyme: enzyme, encoded by Zm00018ab311780
2. 2-[(3'-methylthio)propyl]malate => 2-[(2'-methylthio)propyl]maleate + H2O
   no enzyme is linked to this step in the database
3. 2-[(2'-methylthio)propyl]maleate + H2O => 3-[(3'-methylsulfanyl)propyl]malate
   no enzyme is linked to this step in the database
4. 3-[(3'-methylsulfanyl)propyl]malate + NAD+ <=> 3-carboxy-6-(methylsulfanyl)-2-oxohexanoate + NADH + H+
   no enzyme is linked to this step in the database
5. 3-carboxy-6-(methylsulfanyl)-2-oxohexanoate + H+ => 6-(methylsulfanyl)-2-oxohexanoate + CO2 (spontaneous)
6. 6-(methylsulfanyl)-2-oxohexanoate + acetyl-CoA + H2O => H+ + 2-[(4'-methylthio)butyl]malate + coenzyme A (EC 2.3.3.c)
   no enzyme is linked to this step in the database
7. 2-[(4'-methylthio)butyl]malate <=> 2-[(2'-methylthio)butyl]maleate + H2O
   no enzyme is linked to this step in the database
8. 2-[(2'-methylthio)butyl]maleate + H2O <=> 3-[(4'-methylsulfanyl)butyl]malate
   no enzyme is linked to this step in the database
9. 3-[(4'-methylsulfanyl)butyl]malate + NAD+ <=> 3-carboxy-7-(methylsulfanyl)-2-oxoheptanoate + NADH + H+
   no enzyme is linked to this step in the database
10. 3-carboxy-7-(methylsulfanyl)-2-oxoheptanoate + H+ => 7-(methylsulfanyl)-2-oxoheptanoate + CO2 (spontaneous)
11. 7-(methylsulfanyl)-2-oxoheptanoate + acetyl-CoA + H2O => H+ + 2-[(5'-methylthio)pentyl]malate + coenzyme A (EC 2.3.3.c)
   no enzyme is linked to this step in the database
   follows step 1
12. 2-[(5'-methylthio)pentyl]malate <=> 2-[(2'-methylthio)pentyl]maleate + H2O
   no enzyme is linked to this step in the database
13. 2-[(2'-methylthio)pentyl]maleate + H2O <=> 3-[(5'-methylsulfanyl)pentyl]malate
   no enzyme is linked to this step in the database
14. 3-[(5'-methylsulfanyl)pentyl]malate + NAD+ <=> 3-carboxy-8-(methylsulfanyl)-2-oxooctanoate + NADH + H+
   no enzyme is linked to this step in the database
15. 3-carboxy-8-(methylsulfanyl)-2-oxooctanoate + H+ => 8-(methylsulfanyl)-2-oxooctanoate + CO2 (spontaneous)
16. 8-(methylsulfanyl)-2-oxooctanoate + acetyl-CoA + H2O => H+ + 2-[(6'-methylthio)hexyl]malate + coenzyme A (EC 2.3.3.c)
   no enzyme is linked to this step in the database
17. 2-[(6'-methylthio)hexyl]malate <=> 2-[(2'-methylthio)hexyl]maleate + H2O
   no enzyme is linked to this step in the database
18. 2-[(2'-methylthio)hexyl]maleate + H2O <=> 3-[(6'-methylsulfanyl)hexyl]malate
   no enzyme is linked to this step in the database
19. 3-[(6'-methylsulfanyl)hexyl]malate + NAD+ <=> 3-carboxy-9-(methylsulfanyl)-2-oxononanoate + NADH + H+
   no enzyme is linked to this step in the database
20. 3-carboxy-9-(methylsulfanyl)-2-oxononanoate + H+ => 9-(methylsulfanyl)-2-oxononanoate + CO2 (spontaneous)
21. 9-(methylsulfanyl)-2-oxononanoate + acetyl-CoA + H2O => H+ + 2-[(7'-methylthio)heptyl]malate + coenzyme A (EC 2.3.3.c)
   no enzyme is linked to this step in the database
22. 2-[(7'-methylthio)heptyl]malate <=> 2-[(2'-methylthio)heptyl]maleate + H2O
   no enzyme is linked to this step in the database
23. 2-[(2'-methylthio)heptyl]maleate + H2O <=> 3-[(7'-methylsulfanyl)heptyl]malate
   no enzyme is linked to this step in the database
24. 3-[(7'-methylsulfanyl)heptyl]malate + NAD+ <=> 3-carboxy-10-(methylsulfanyl)-2-oxodecanoate + NADH + H+
   no enzyme is linked to this step in the database
25. 3-carboxy-10-(methylsulfanyl)-2-oxodecanoate + H+ => 10-(methylsulfanyl)-2-oxodecanoate + CO2 (spontaneous)
26. 10-(methylsulfanyl)-2-oxodecanoate + a proteinogenic amino acid <=> L-hexahomomethionine + a 2-oxo carboxylate (EC 2.6.1)
   no enzyme is linked to this step in the database
27. 9-(methylsulfanyl)-2-oxononanoate + a proteinogenic amino acid <=> L-pentahomomethionine + a 2-oxo carboxylate (EC 2.6.1)
   no enzyme is linked to this step in the database
   follows step 20
28. 8-(methylsulfanyl)-2-oxooctanoate + a proteinogenic amino acid <=> L-tetrahomomethionine + a 2-oxo carboxylate (EC 2.6.1)
   no enzyme is linked to this step in the database
   follows step 15
29. 7-(methylsulfanyl)-2-oxoheptanoate + a proteinogenic amino acid <=> L-trihomomethionine + a 2-oxo carboxylate (EC 2.6.1)
   no enzyme is linked to this step in the database
   follows step 10
30. 6-(methylsulfanyl)-2-oxohexanoate + a proteinogenic amino acid <=> L-dihomomethionine + a 2-oxo carboxylate (EC 2.6.1)
   no enzyme is linked to this step in the database
   follows step 5

Genes (1): Zm00018ab311780

This is the pathway aliphatic glucosinolate biosynthesis, side chain elongation cycle

Identifier: PWYQT-4450
Synonyms: methionine elongation
Pathway class: Glucosinolate Biosynthesis
Linked pathways: 10-(methylsulfanyl)-2-oxodecanoate -> glucosinolate biosynthesis from hexahomomethionine; 9-(methylsulfanyl)-2-oxononanoate -> glucosinolate biosynthesis from pentahomomethionine; 8-(methylsulfanyl)-2-oxooctanoate -> glucosinolate biosynthesis from tetrahomomethionine; 7-(methylsulfanyl)-2-oxoheptanoate -> glucosinolate biosynthesis from trihomomethionine; 6-(methylsulfanyl)-2-oxohexanoate -> glucosinolate biosynthesis from dihomomethionine; 5-(methylthio)-2-oxopentanoate -> glucosinolate biosynthesis from homomethionine -> L-homomethionine biosynthesis
Evidence in the reference record: author statement, experimental
References: PMID 12049923, 16669764, 11198818, 15860428, 11402209, 11706188, 14740211, 17369439, 16702431

Summary (from the reference record of this pathway):
General Background The biosynthesis of aliphatic glucosinolates is divided into three major stages, first the chain elongation of amino acids such as methionine (this pathway) and phenylalanine, followed by the core biosynthesis of the glucosinolates (compare glucosinolate biosynthesis from homomethionine) and finally secondary modifications of the glucosinolates [PMID 12049923] [PMID 16669764]. The structural diversity of glucosinolates results from different precursor amino acids, varying length of the side chain and different patterns of secondary oxidation and esterification. Over 120 different glucosinolates have been described so far in plants [PMID 11198818]. Glucosinolates belong to one of the largest group of secondary metabolites found in the model plant Arabidopsis thaliana [PMID 15860428], where 39 glucosinolates have been identified in 34 different ecotypes indicating the plasticity of glucosinolate biosynthesis. A significant part of that diversity of aliphatic glucosinolates in Arabidopsis is based on varying side chain length [PMID 11402209]. About This Pathway The reaction sequence that is characteristic for the side chain elongation of methionine comprises three steps. Those reactions form a cycle which is repeatedly run through for the production of the C3 to C8 glucosinolates (the number of C refers to the number of methylene groups in the side chain) found in Arabidopsis [PMID 17369439]. The first step is the condensation of acetyl-CoA with the deaminated 2-oxo-derivative of methionine, followed by the isomerization of the generated 2-malate derivative to form a 3-malate derivative which finally undergoes oxidative decarboxylation yielding a 2-oxo acid that is elongated by one more methylene group and can either reenter the cycle or proceed to the core biosynthetic steps [PMID 16669764]. This side chain elongation cycle very much resembles the reaction sequence being found in leucine biosynthesis. Therefore it was not surprising that enzymes of leucine biosynthesis also function in methionine chain elongation leading to glucosinolate biosynthesis, and vise versa [PMID 18162591, 19597944, 19674406].
